Respiratory chain in Thalassospira profundimaris WP0211
Subsystem of EMBL GEMs Thalassospira profundimaris WP0211, a genome-scale metabolic model of Thalassospira profundimaris WP0211. It holds 3 reactions and 2 genes.
The model file names no subsystems; reactions are grouped by the subsystem or pathway that their identifiers have in BiGG, VMH, KEGG or MetaCyc, so a group may be only a fragment of its pathway.

1. BC10 new (BC10_new)
   2 H+ [cytosol] + 2 Ferricytochrome c-553 [cytosol] + Menaquinol 6 [cytosol] => 4 H+ [extracellular space] + Menaquinone 6 [cytosol] + 2 Ferrocytochrome c-553 [cytosol]

2. LDH D1 (LDH_D1)
   D-Lactate + Menaquinone 6 => Pyruvate + Menaquinol 6  (cytosol)
   Genes: WP_008891425.1

3. NADPHQR
   H+ + NADPH + Menaquinone 6 => NADP+ + Menaquinol 6  (cytosol)
   Genes: WP_008890055.1